Pathway: Cysteine and methionine metabolism - Caloramator sp. E03
KEGG pathway cale00270
Organism: Caloramator sp. E03 (Prokaryotes > Bacteria > Clostridia > Caloramator)
The steps and any description are KEGG's general ones. This genome's genes are matched to them by orthology.
Class: Metabolism > Amino acid metabolism

Cysteine biosynthesis, serine => cysteine (module M00021, complete in this genome):
(1) L-Serine <=> O-Acetyl-L-serine. L-Serine + Acetyl-CoA <=> O-Acetyl-L-serine + CoA (R00586, EC 2.3.1.30). Catalysed by serine O-acetyltransferase: cysE (FDN13_13465).
(2) O-Acetyl-L-serine + Hydrogen sulfide => L-Cysteine. O-Acetyl-L-serine + Hydrogen sulfide <=> L-Cysteine + Acetate (R00897, EC 2.5.1.47). Catalysed by cysteine synthase: cysK (FDN13_13460), FDN13_02970.

Methionine biosynthesis, aspartate => homoserine => methionine (module M00017, partly present):
(1) L-Aspartate => 4-Phospho-L-aspartate. ATP + L-Aspartate <=> ADP + 4-Phospho-L-aspartate (R00480, EC 2.7.2.4). Catalysed by aspartate kinase: dapG (FDN13_03890), FDN13_12970, dapG (FDN13_00470).
(2) 4-Phospho-L-aspartate => L-Aspartate 4-semialdehyde. L-Aspartate 4-semialdehyde + Orthophosphate + NADP+ <=> 4-Phospho-L-aspartate + NADPH + H+ (R02291, EC 1.2.1.11). Catalysed by aspartate-semialdehyde dehydrogenase: FDN13_04080.
(3) L-Aspartate 4-semialdehyde <=> L-Homoserine. L-Homoserine + NAD+ <=> L-Aspartate 4-semialdehyde + NADH + H+ (R01773, EC 1.1.1.3). Catalysed by homoserine dehydrogenase: FDN13_03885. Alternatively: L-Homoserine + NADP+ <=> L-Aspartate 4-semialdehyde + NADPH + H+ (R01775, EC 1.1.1.3). Catalysed by homoserine dehydrogenase: FDN13_03885.
(4) L-Homoserine <=> O-Succinyl-L-homoserine. Succinyl-CoA + L-Homoserine <=> CoA + O-Succinyl-L-homoserine (R01777, EC 2.3.1.46). Catalysed by homoserine O-succinyltransferase/O-acetyltransferase: metA (FDN13_01260).
(5) O-Succinyl-L-homoserine => L-Cystathionine. Reaction R03260. No gene is listed for this step.
(6) From the product of step 3: L-Homoserine => O-Phospho-L-homoserine. ATP + L-Homoserine <=> ADP + O-Phospho-L-homoserine (R01771, EC 2.7.1.39). Catalysed by homoserine kinase: FDN13_03895.
(7) O-Phospho-L-homoserine => L-Cystathionine. Reaction R13363. No gene is listed for this step.
(8) L-Cystathionine => L-Homocysteine. L-Cystathionine + H2O <=> L-Homocysteine + Ammonia + Pyruvate (R01286, EC 4.4.1.13). Catalysed by cysteine-S-conjugate beta-lyase: FDN13_03585, FDN13_03765, FDN13_10760.
(9) L-Homocysteine => L-Methionine. 5-Methyltetrahydrofolate + L-Homocysteine <=> Tetrahydrofolate + L-Methionine (R00946, EC 2.1.1.13). Catalysed by 5-methyltetrahydrofolate--homocysteine methyltransferase: FDN13_01255.

Further reactions:
* L-Methionine => S-Adenosyl-L-methionine. Orthophosphate + Diphosphate + S-Adenosyl-L-methionine <=> ATP + L-Methionine + H2O (R00177, EC 2.5.1.6). Catalysed by S-adenosylmethionine synthetase: FDN13_06390.
* S-Adenosyl-L-methionine => S-Adenosylmethioninamine. S-Adenosyl-L-methionine + H+ <=> S-Adenosylmethioninamine + CO2 (R00178, EC 4.1.1.50). Catalysed by S-adenosylmethionine decarboxylase: FDN13_02265.
* S-Adenosylmethioninamine => 5'-Methylthioadenosine. S-Adenosylmethioninamine + Putrescine <=> 5'-Methylthioadenosine + Spermidine (R01920, EC 2.5.1.16). Catalysed by spermidine synthase: speE (FDN13_11180).
* 5'-Methylthioadenosine => S-Methyl-5-thio-D-ribose 1-phosphate. 5'-Methylthioadenosine + Orthophosphate <=> Adenine + S-Methyl-5-thio-D-ribose 1-phosphate (R01402, EC 2.4.2.28). Catalysed by purine-nucleoside/S-methyl-5'-thioadenosine phosphorylase / adenosine deaminase: pgeF (FDN13_02025).
* S-Methyl-5-thio-D-ribose 1-phosphate <=> S-Methyl-5-thio-D-ribulose 1-phosphate (R04420, EC 5.3.1.23). Catalysed by methylthioribose-1-phosphate isomerase: mtnA (FDN13_05710).
* L-Methionine => Methanethiol. L-Methionine + H2O <=> Methanethiol + Ammonia + 2-Oxobutanoate (R00654, EC 4.4.1.11). Catalysed by methionine-gamma-lyase: FDN13_05700.
* 5'-Methylthioadenosine => 5'-S-Methyl-5'-thioinosine. 5'-Methylthioadenosine + H2O <=> 5'-S-Methyl-5'-thioinosine + Ammonia (R09660, EC 3.5.4.31). Catalysed by 5-methylthioadenosine/S-adenosylhomocysteine deaminase: FDN13_05715.
* 5'-S-Methyl-5'-thioinosine => S-Methyl-5-thio-D-ribose 1-phosphate. 5'-S-Methyl-5'-thioinosine + Orthophosphate <=> Hypoxanthine + S-Methyl-5-thio-D-ribose 1-phosphate (R09668, EC 2.4.2.44). Catalysed by 5'-methylthioinosine phosphorylase: FDN13_05705.
* S-Inosyl-L-homocysteine => S-Adenosyl-L-homocysteine. S-Adenosyl-L-homocysteine + H2O <=> S-Inosyl-L-homocysteine + Ammonia (R00193, EC 3.5.4.28). Catalysed by 5-methylthioadenosine/S-adenosylhomocysteine deaminase: FDN13_05715.
* L-Homoserine => O-Acetyl-L-homoserine. Acetyl-CoA + L-Homoserine <=> CoA + O-Acetyl-L-homoserine (R01776, EC 2.3.1.31). Catalysed by homoserine O-succinyltransferase/O-acetyltransferase: metA.
* 2-Oxobutanoate <=> (S)-2-Aminobutanoate. (S)-2-Aminobutanoate + 2-Oxoglutarate <=> 2-Oxobutanoate + L-Glutamate (R10991, EC 2.6.1.42). Catalysed by branched-chain amino acid aminotransferase: FDN13_13055, FDN13_07490.
* L-Cysteine <=> Pyruvate. L-Cysteine + H2O <=> Hydrogen sulfide + Pyruvate + Ammonia (R00782, EC 4.4.1.13). Catalysed by cysteine-S-conjugate beta-lyase: FDN13_03585, FDN13_03765, FDN13_10760.
* 3-Sulfino-L-alanine => 3-Sulfinylpyruvate. 3-Sulfino-L-alanine + 2-Oxoglutarate <=> 3-Sulfinylpyruvate + L-Glutamate (R02619, EC 2.6.1.1). Catalysed by aspartate aminotransferase: FDN13_00545, FDN13_00630.
* Mercaptopyruvate => Pyruvate. Mercaptopyruvate + Thioredoxin <=> Hydrogen sulfide + Pyruvate + Thioredoxin disulfide (R03105, EC 2.8.1.2). Catalysed by thiosulfate/3-mercaptopyruvate sulfurtransferase: FDN13_09385.
* L-Cysteine <=> Mercaptopyruvate. L-Cysteine + 2-Oxoglutarate <=> Mercaptopyruvate + Glutamate (R00896, EC 2.6.1.1). Catalysed by aspartate aminotransferase: FDN13_00545, FDN13_00630.
* L-Cysteate <=> 3-Sulfopyruvate. L-Cysteate + 2-Oxoglutarate <=> 3-Sulfopyruvate + L-Glutamate (R02433, EC 2.6.1.1). Catalysed by aspartate aminotransferase: FDN13_00545, FDN13_00630.
* L-Cystine => Thiocysteine. L-Cystine + H2O <=> Pyruvate + Ammonia + Thiocysteine (R02408, EC 4.4.1.13). Catalysed by cysteine-S-conjugate beta-lyase: FDN13_03585, FDN13_03765, FDN13_10760.
* L-Serine => Dehydroalanine. L-Serine <=> Dehydroalanine + H2O (R00590, EC 4.3.1.17). Catalysed by L-serine dehydratase: sdaAB (FDN13_12505), sdaAA (FDN13_12510).
* 3-Phosphonooxypyruvate <=> 3-Phospho-D-glycerate. 3-Phospho-D-glycerate + NAD+ <=> 3-Phosphonooxypyruvate + NADH + H+ (R01513, EC 1.1.1.95). Catalysed by D-3-phosphoglycerate dehydrogenase / 2-oxoglutarate reductase: FDN13_10475, FDN13_12900.
* O-Phospho-L-serine => L-Cysteine. O-Phospho-L-serine + Hydrogen sulfide <=> L-Cysteine + Orthophosphate (R07274, EC 2.5.1.47). Catalysed by cysteine synthase: cysK, FDN13_02970.
* L-Methionine S-oxide => L-Methionine. L-Methionine + Thioredoxin disulfide + H2O <=> L-Methionine S-oxide + Thioredoxin (R02025, EC 1.8.4.14). Catalysed by L-methionine (R)-S-oxide reductase: FDN13_11150.

Modules complete in this genome:
* Cysteine biosynthesis, serine => cysteine (M00021)
